Glycine, serine and threonine metabolism - Halorubrum lacusprofundi
KEGG pathway hla00260
Organism: Halorubrum lacusprofundi (Prokaryotes > Archaea > Methanobacteriota > Halorubrum)
Derived from the reference map by orthology, which does not show that the pathway is active here.
Class: Metabolism > Amino acid metabolism

[Threonine biosynthesis, aspartate => homoserine => threonine (module M00018, complete in this genome)]
Step 1: L-Aspartate => 4-Phospho-L-aspartate. ATP + L-Aspartate <=> ADP + 4-Phospho-L-aspartate (R00480, EC 2.7.2.4). Catalysed by aspartate kinase: Hlac_2743.
Step 2: 4-Phospho-L-aspartate => L-Aspartate 4-semialdehyde. L-Aspartate 4-semialdehyde + Orthophosphate + NADP+ <=> 4-Phospho-L-aspartate + NADPH + H+ (R02291, EC 1.2.1.11). Catalysed by aspartate-semialdehyde dehydrogenase: Hlac_1745.
Step 3: L-Aspartate 4-semialdehyde <=> L-Homoserine. L-Homoserine + NAD+ <=> L-Aspartate 4-semialdehyde + NADH + H+ (R01773, EC 1.1.1.3). Catalysed by homoserine dehydrogenase: Hlac_0155. Alternatively: L-Homoserine + NADP+ <=> L-Aspartate 4-semialdehyde + NADPH + H+ (R01775, EC 1.1.1.3). Catalysed by homoserine dehydrogenase: Hlac_0155.
Step 4: L-Homoserine => O-Phospho-L-homoserine. ATP + L-Homoserine <=> ADP + O-Phospho-L-homoserine (R01771, EC 2.7.1.39). Catalysed by homoserine kinase: Hlac_2302.
Step 5: O-Phospho-L-homoserine => L-Threonine. O-Phospho-L-homoserine + H2O <=> L-Threonine + Orthophosphate (R01466, EC 4.2.3.1). Catalysed by threonine synthase: Hlac_0942, Hlac_1608, Hlac_2719.

[Glycine cleavage system (module M00621, complete in this genome)]
Step 1: Glycine + Lipoylprotein <=> [Protein]-S8-aminomethyldihydrolipoyllysine + CO2 (R03425, EC 1.4.4.2). Catalysed by glycine cleavage system P protein (glycine dehydrogenase) subunit 1: Hlac_1611; glycine cleavage system P protein (glycine dehydrogenase) subunit 2: Hlac_1610.
Step 2: [Protein]-S8-aminomethyldihydrolipoyllysine + Tetrahydrofolate <=> Dihydrolipoylprotein + 5,10-Methylenetetrahydrofolate + Ammonia (R04125, EC 2.1.2.10). Catalysed by glycine cleavage system T protein (aminomethyltransferase): Hlac_1240, Hlac_0332.
Step 3: Dihydrolipoylprotein => Lipoylprotein. Dihydrolipoylprotein + NAD+ <=> Lipoylprotein + NADH + H+ (R03815, EC 1.8.1.4). Catalysed by dihydrolipoyl dehydrogenase: Hlac_0142.
Step 4: From the substrate of step 2: Glycine + Tetrahydrofolate => Ammonia + 5,10-Methylenetetrahydrofolate. Glycine + Tetrahydrofolate + NAD+ <=> 5,10-Methylenetetrahydrofolate + Ammonia + CO2 + NADH + H+ (R01221, EC 1.4.1.27). Catalysed by glycine cleavage system P protein (glycine dehydrogenase) subunit 1: Hlac_1611; glycine cleavage system P protein (glycine dehydrogenase) subunit 2: Hlac_1610; dihydrolipoyl dehydrogenase: Hlac_0142; glycine cleavage system T protein (aminomethyltransferase): Hlac_1240, Hlac_0332; glycine cleavage system H protein: Hlac_1612.

[Serine biosynthesis, glycerate-3P => serine (module M00020, partly present)]
Step 1: 3-Phospho-D-glycerate <=> 3-Phosphonooxypyruvate. 3-Phospho-D-glycerate + NAD+ <=> 3-Phosphonooxypyruvate + NADH + H+ (R01513, EC 1.1.1.95). Catalysed by D-3-phosphoglycerate dehydrogenase / 2-oxoglutarate reductase: Hlac_2722, Hlac_0393.
Step 2: 3-Phosphonooxypyruvate <=> O-Phospho-L-serine. Reaction R04173. No gene is listed for this step.
Step 3: O-Phospho-L-serine => L-Serine. O-Phospho-L-serine + H2O <=> L-Serine + Orthophosphate (R00582, EC 3.1.3.3). Catalysed by phosphoserine phosphatase: Hlac_2730.

[Further reactions]
* L-Aspartate 4-semialdehyde => L-2,4-Diaminobutanoate. L-Glutamate + L-Aspartate 4-semialdehyde <=> 2-Oxoglutarate + L-2,4-Diaminobutanoate (R06977, EC 2.6.1.76). Catalysed by diaminobutyrate-2-oxoglutarate transaminase: Hlac_1048.
* Glycine <=> L-Serine. 5,10-Methylenetetrahydrofolate + Glycine + H2O <=> Tetrahydrofolate + L-Serine (R00945, EC 2.1.2.1). Catalysed by glycine hydroxymethyltransferase: Hlac_2034.
* L-Serine => Pyruvate. L-Serine <=> Pyruvate + Ammonia (R00220, EC 4.3.1.19). Catalysed by threonine dehydratase: Hlac_0289, Hlac_0349.
* Ectoine => N(alpha)-Acetyl-L-2,4-diaminobutyrate. Ectoine + H2O <=> N(alpha)-Acetyl-L-2,4-diaminobutyrate (R09800, EC 3.5.4.44). Catalysed by ectoine hydrolase: Hlac_1051.
* L-Cystathionine <=> L-Cysteine. L-Cystathionine + H2O <=> L-Cysteine + Ammonia + 2-Oxobutanoate (R01001, EC 4.4.1.1). Catalysed by cystathionine gamma-lyase: Hlac_1546.
* 5-Hydroxyectoine <=> (2S,3S)-2-Acetamido-3-hydroxy-4-aminobutyrate. 5-Hydroxyectoine + H2O <=> (2S,3S)-2-Acetamido-3-hydroxy-4-aminobutyrate (R13638, EC 3.5.4.44). Catalysed by ectoine hydrolase: Hlac_1051.
* L-Threonine <=> Glycine. L-Threonine <=> Glycine + Acetaldehyde (R00751, EC 4.1.2.48). Catalysed by threonine aldolase: Hlac_1281.
* Glycine <=> Glyoxylate. Glycine + 2-Oxoglutarate <=> Glyoxylate + L-Glutamate (R00372, EC 2.6.1.44). Catalysed by alanine-glyoxylate transaminase / serine-glyoxylate transaminase / serine-pyruvate transaminase: Hlac_1765.
* Glycine <=> L-Allothreonine. L-Allothreonine <=> Glycine + Acetaldehyde (R06171, EC 4.1.2.48). Catalysed by threonine aldolase: Hlac_1281.
* L-Threonine => 2-Oxobutanoate. L-Threonine <=> 2-Oxobutanoate + Ammonia (R00996, EC 4.3.1.19). Catalysed by threonine dehydratase: Hlac_0289, Hlac_0349.
* L-Serine <=> Hydroxypyruvate. L-Serine + Pyruvate <=> Hydroxypyruvate + L-Alanine (R00585, EC 2.6.1.51). Catalysed by alanine-glyoxylate transaminase / serine-glyoxylate transaminase / serine-pyruvate transaminase: Hlac_1765.
* L-Serine <=> Glycine. L-Serine + Glyoxylate <=> Hydroxypyruvate + Glycine (R00588, EC 2.6.1.45). Catalysed by alanine-glyoxylate transaminase / serine-glyoxylate transaminase / serine-pyruvate transaminase: Hlac_1765.
* L-Serine => L-Tryptophan. L-Serine + Indoleglycerol phosphate <=> L-Tryptophan + D-Glyceraldehyde 3-phosphate + H2O (R02722, EC 4.2.1.20). Catalysed by tryptophan synthase alpha chain: Hlac_1273; tryptophan synthase beta chain: Hlac_1272.
* D-Glycerate => 2-Phospho-D-glycerate. D-Glycerate + ATP <=> 2-Phospho-D-glycerate + ADP (R08572, EC 2.7.1.165). Catalysed by glycerate 2-kinase: Hlac_0380.
* 2-Phospho-D-glycerate <=> 3-Phospho-D-glycerate (R01518, EC 5.4.2.12). Catalysed by 2,3-bisphosphoglycerate-independent phosphoglycerate mutase: Hlac_1851.

[Modules complete in this genome]
* Threonine biosynthesis, aspartate => homoserine => threonine (M00018)
* Glycine cleavage system (M00621)
